A KEGG organism pathway
Organism: Polaribacter pectinis (Prokaryotes > Bacteria > Bacteroidota > Polaribacter)
The steps and any description are KEGG's general ones. This genome's genes are matched to them by orthology.
Only part of this genome's gene assignments is listed here.

Reactions
  Nitrite => Nitric oxide. Nitric oxide + H2O + Ferricytochrome c <=> Nitrite + Ferrocytochrome c + H+ (R00783, EC 1.7.2.1). Catalysed by nitrite reductase (NO-forming): nirK (H9W90_04825).
  Nitrite => Nitric oxide. Nitric oxide + H2O + Oxidized azurin <=> Nitrite + Reduced azurin + H+ (R00785, EC 1.7.2.1). Catalysed by nitrite reductase (NO-forming): nirK.
  Nitrite => Ammonia. Ammonia + 2 H2O + 6 Oxidized ferredoxin <=> Nitrite + 6 Reduced ferredoxin + 6 H+ (R00790, EC 1.7.7.1). Catalysed by ferredoxin-nitrite reductase: H9W90_09675.
  Nitrite => Ammonia. Ammonia + 2 H2O + 6 Ferricytochrome c <=> Nitrite + 6 Ferrocytochrome c + 6 H+ (R05712, EC 1.7.2.2). Catalysed by nitrite reductase (cytochrome c-552): nrfA (H9W90_13085); cytochrome c nitrite reductase small subunit: nrfH (H9W90_13080).
  Ammonia => L-Glutamine. ATP + L-Glutamate + Ammonia <=> ADP + Orthophosphate + L-Glutamine (R00253, EC 6.3.1.2). Catalysed by glutamine synthetase: H9W90_00965, H9W90_00970.
  L-Glutamate <=> Ammonia. L-Glutamate + NADP+ + H2O <=> 2-Oxoglutarate + Ammonia + NADPH + H+ (R00248, EC 1.4.1.13, 1.4.1.4). Catalysed by glutamate dehydrogenase (NADP+): gdhA (H9W90_12470); glutamate synthase (NADPH) large chain: gltB (H9W90_01095); glutamate synthase (NADPH) small chain: H9W90_01090.
  L-Glutamine => L-Glutamate. 2 L-Glutamate + NADP+ <=> L-Glutamine + 2-Oxoglutarate + NADPH + H+ (R00114, EC 1.4.1.13). Catalysed by glutamate synthase (NADPH) large chain: gltB; glutamate synthase (NADPH) small chain: H9W90_01090.
  CO2 => HCO3-. HCO3- + H+ <=> CO2 + H2O (R10092, EC 4.2.1.1). Catalysed by carbonic anhydrase: H9W90_12185, H9W90_12195.
  Nitrile => Ammonia. Nitrile + 2 H2O <=> Carboxylate + Ammonia (R00540, EC 3.5.5.1). Catalysed by nitrilase: H9W90_15320.

The pathway described above: Nitrogen metabolism - Polaribacter pectinis
KEGG pathway ppec00910
Class: Metabolism > Energy metabolism

The biological process of the nitrogen cycle is a complex interplay among different microorganisms catalyzing different reactions, where nitrogen is found in various oxidation states ranging from +5 in nitrate to -3 in ammonia. The core nitrogen cycle involves four reduction pathways and two oxidation pathways. Nitrogen fixation is the process of reducing atmospheric molecular nitrogen to ammonia, a biologically useful reduced form incorporated into amino acids and other vital compounds. The ability of fixing atmospheric nitrogen by the nitrogenase enzyme complex is present in restricted prokaryotes (diazotrophs). The other reduction pathways are assimilatory nitrate reduction and dissimilatory nitrate reduction both for conversion to ammonia, and denitrification. Denitrification is a respiration in which nitrate or nitrite is reduced as a terminal electron acceptor under low oxygen or anoxic conditions, producing gaseous nitrogen compounds (N2, NO and N2O) to the atmosphere. The two oxidation pathways are nitrification and anaerobic ammonium oxidation (anammox). Nitrification is the oxidation of ammonia (NH3) with oxygen into nitrite followed by the oxidation of nitrite into nitrate. The first step is performed by ammonia-oxidizing microorganisms (e.g., Nitrosomonas and Nitrosococcus) and the second step by nitrite-oxidizing microorganisms (e.g., Nitrobacter). Anammox is a biochemical process of oxidizing ammonium (NH4+) into dinitrogen gas (N2) using nitrite as an electron acceptor. It occurs in the anammoxosome, a membrane bound compartment inside the cytoplasm, of anammox bacteria (e.g., Planctomycetes).
